L-histidine degradation into L-glutamate in Atractosteus spatula

Class: Amino-acid degradation. Proteins placed by automatic annotation (unreviewed entries).

Sub-pathway: N-formimidoyl-L-glutamate from L-histidine
Step 1 of 3: histidine ammonia-lyase (EC 4.3.1.3). Genes: Hal_0 (GTO95_0001647, A0A8J7TB44)
  L-histidine = trans-urocanate + NH4(+) [RHEA:21232]
Step 2 of 3: urocanate hydratase (EC 4.2.1.49). Genes: Uroc1 (GTO95_0006312, A0A8J7NF60)
  4-imidazolone-5-propanoate = trans-urocanate + H2O [RHEA:13101]
Step 3 of 3: imidazolonepropionase (EC 3.5.2.7). Genes: Amdhd1 (GTO95_0001658, A0A8J7NMN7)
  4-imidazolone-5-propanoate + H2O = N-formimidoyl-L-glutamate [RHEA:23660]

Not placed at a step:
Other members. Genes: Ftcd (GTO95_0007111, A0A8J7T9C2)
